Organism: Methylocella silvestris BL2, genome GCF_000021745.1 (Alphaproteobacteria); 9 of 10 orthologous groups of one pathway present.

- PyrB, Asparta (COG0540; Hte carbamoyltransferase, catalytic subunit): MSIL_RS19540 (WP_012592798.1, 316 aa)
- AllB, Dihydroorotase (COG0044; EC 3.5.2.3): MSIL_RS05660 (WP_012590138.1, 442 aa), MSIL_RS19545 (WP_012592799.1, 439 aa)
- PyrD, Dihydroorotate dehydrogenase (COG0167; EC 1.3.5.2): MSIL_RS15225 (WP_012591968.1, 337 aa), MSIL_RS19335 (WP_012592757.1, 374 aa)
- PyrE, Orotate phosphoribosyltransferase (COG0461; EC 2.4.2.10): MSIL_RS06740 (WP_012590352.1, 230 aa)
- PyrF, Orotidine-5'-phosphate decarboxylase (COG0284; EC 4.1.1.23): MSIL_RS15065 (WP_012591938.1, 244 aa)
- Adk, Adenylate kinase (COG0563; EC 2.7.4.3): MSIL_RS02845 (WP_012589601.1, 193 aa)
- PyrH, Uridylate kinase (COG0528; EC 2.7.4.22): MSIL_RS08020 (WP_012590594.1, 270 aa), MSIL_RS08025 (WP_012590595.1, 277 aa), MSIL_RS19450 (WP_012592781.1, 252 aa)
- Ndk, Nucleoside diphosphate kinase (COG0105; EC 2.7.4.6): MSIL_RS05000 (WP_012590007.1, 140 aa)
- PyrG, CTP synthase (UTP-ammonia lyase) (COG0504; EC 6.3.4.2): MSIL_RS02595 (WP_012589552.1, 542 aa)
Not found in this genome: PyrC (COG0418)

Pathway or system: Pyrimidine biosynthesis.
